A KEGG organism pathway
Organism: Thiomicrolovo sulfuroxydans (Prokaryotes > Bacteria > Campylobacterota > Thiomicrolovo)
Genes are placed on KEGG's reference pathway by orthology. The organism may not use every step.
Only part of this genome's gene assignments is listed here.

Reaction sequence 1 (genes listed for only part of it)
1) CO2 + D-Ribulose 1,5-bisphosphate => 3-Phospho-D-glycerate. Reaction R00024.
2) 3-Phospho-D-glycerate => 3-Phospho-D-glyceroyl phosphate. ATP + 3-Phospho-D-glycerate <=> ADP + 3-Phospho-D-glyceroyl phosphate (R01512, EC 2.7.2.3). Catalysed by phosphoglycerate kinase: LOH54_02940.
3) 3-Phospho-D-glyceroyl phosphate => D-Glyceraldehyde 3-phosphate. D-Glyceraldehyde 3-phosphate + Orthophosphate + NAD+ <=> 3-Phospho-D-glyceroyl phosphate + NADH + H+ (R01061, EC 1.2.1.12). Catalysed by glyceraldehyde 3-phosphate dehydrogenase (phosphorylating): gap (LOH54_10460).
4) D-Glyceraldehyde 3-phosphate <=> Glycerone phosphate (R01015, EC 5.3.1.1). Catalysed by triosephosphate isomerase (TIM): LOH54_02945.
5) D-Glyceraldehyde 3-phosphate + Glycerone phosphate => D-Fructose 1,6-bisphosphate. D-Fructose 1,6-bisphosphate <=> Glycerone phosphate + D-Glyceraldehyde 3-phosphate (R01068, EC 4.1.2.13). Catalysed by fructose-bisphosphate aldolase, class II: fbaA (LOH54_07385).
6) D-Fructose 1,6-bisphosphate => D-Fructose 6-phosphate. D-Fructose 1,6-bisphosphate + H2O <=> D-Fructose 6-phosphate + Orthophosphate (R00762, EC 3.1.3.11). Catalysed by fructose-1,6-bisphosphatase I: LOH54_06630.
7) D-Fructose 6-phosphate + D-Glyceraldehyde 3-phosphate <=> D-Erythrose 4-phosphate + D-Xylulose 5-phosphate (R01067, EC 2.2.1.1). Catalysed by transketolase: tkt (LOH54_11810).
8) D-Erythrose 4-phosphate + Glycerone phosphate => Sedoheptulose 1,7-bisphosphate. Sedoheptulose 1,7-bisphosphate <=> Glycerone phosphate + D-Erythrose 4-phosphate (R01829, EC 4.1.2.13). Catalysed by fructose-bisphosphate aldolase, class II: fbaA.
9) From the product of step 7: D-Erythrose 4-phosphate + D-Fructose 6-phosphate => Sedoheptulose 7-phosphate + D-Glyceraldehyde 3-phosphate. Sedoheptulose 7-phosphate + D-Glyceraldehyde 3-phosphate <=> D-Erythrose 4-phosphate + D-Fructose 6-phosphate (R08575, EC 2.2.1.2). Catalysed by transaldolase: LOH54_10985.
10) From the product of step 8: Sedoheptulose 1,7-bisphosphate => Sedoheptulose 7-phosphate. Reaction R01845.
11) Sedoheptulose 7-phosphate + D-Glyceraldehyde 3-phosphate <=> D-Ribose 5-phosphate + D-Xylulose 5-phosphate (R01641, EC 2.2.1.1). Catalysed by transketolase: tkt.
12) D-Ribose 5-phosphate <=> D-Ribulose 5-phosphate (R01056, EC 5.3.1.6). Catalysed by ribose 5-phosphate isomerase B: rpiB (LOH54_06335).
13) From the product of step 11: D-Xylulose 5-phosphate => D-Ribulose 5-phosphate. D-Ribulose 5-phosphate <=> D-Xylulose 5-phosphate (R01529, EC 5.1.3.1). Catalysed by ribulose-phosphate 3-epimerase: rpe (LOH54_02330).
14) D-Ribulose 5-phosphate => D-Ribulose 1,5-bisphosphate. Reaction R01523.

Further reactions
- Oxaloacetate => (S)-Malate. (S)-Malate + NAD+ <=> Oxaloacetate + NADH + H+ (R00342, EC 1.1.1.37). Catalysed by malate dehydrogenase: mdh (LOH54_06740).
- Oxaloacetate => Phosphoenolpyruvate. ATP + Oxaloacetate <=> ADP + Phosphoenolpyruvate + CO2 (R00341, EC 4.1.1.49). Catalysed by phosphoenolpyruvate carboxykinase (ATP): pckA (LOH54_03090).
- (S)-Malate <=> Pyruvate + CO2. (S)-Malate + NADP+ <=> Pyruvate + CO2 + NADPH + H+ (R00216, EC 1.1.1.40). Catalysed by malate dehydrogenase (oxaloacetate-decarboxylating)(NADP+): LOH54_12375.

The pathway described above: Carbon fixation in photosynthetic organisms - Thiomicrolovo sulfuroxydans
KEGG pathway tsul00710
Class: Metabolism > Energy metabolism
